EMBL GEMs Mycobacterium hassiacum DSM 44199: Membrane Metabolism
Organism: Mycobacterium hassiacum DSM 44199
10 reactions and 2 genes.
The model file names no subsystems; reactions are grouped by the subsystem or pathway that their identifiers have in BiGG, VMH, KEGG or MetaCyc, so a group may be only a fragment of its pathway.

1. FASm220
   3 H+ + (S)-Methylmalonyl-CoA + 2 NADPH + Arachidic acid → CO2 + CoA + H2O + 2 NADP+ + Methyl behenic acid  (cytosol)
   Genes: WP_026213140.1

2. FASm240
   3 H+ + (S)-Methylmalonyl-CoA + 2 NADPH + Methyl behenic acid → CO2 + CoA + H2O + 2 NADP+ + Dimethyl lignoceric acid  (cytosol)
   Genes: WP_026213140.1

3. FASm260
   3 H+ + (S)-Methylmalonyl-CoA + 2 NADPH + Dimethyl lignoceric acid → CO2 + CoA + H2O + 2 NADP+ + Tri-methyl hexacosanoate  (cytosol)
   Genes: WP_026213140.1

4. FASm280
   3 H+ + (S)-Methylmalonyl-CoA + 2 NADPH + Tri-methyl hexacosanoate → CO2 + CoA + H2O + 2 NADP+ + Tetra-methyl octacosanoate  (cytosol)
   Genes: WP_026213140.1

5. PDIMAS
   2 H+ + 2 Tetra-methyl octacosanoate + Phthiocerol A → 2 H2O + Phthiocerol dimycocerosate A (Mtb)  (cytosol)
   Genes: WP_005629996.1

6. ARACHTA
   Acyl carrier protein + Arachidyl coenzyme A ⇌ CoA + Eicosanoyl-ACP (n-C20:0)  (cytosol)

7. PREPTHS
   14 H+ + 2 Malonyl-CoA + 2 (S)-Methylmalonyl-CoA + 10 NADPH + Eicosanoyl-ACP (n-C20:0) → 2 CO2 + 4 CoA + 5 H2O + 10 NADP+ + Phthiocerol precursor bound ACP  (cytosol)

8. PREPHACPH
   H2O + Phthiocerol precursor bound ACP → Acyl carrier protein + H+ + Phthiocerol precursor  (cytosol)

9. PHTHDLS
   H+ + Phthiocerol precursor → CO2 + Phthiodolone  (cytosol)

10. PHTHS
   S-Adenosyl-L-methionine + NADPH + Phthiodolone → S-Adenosyl-L-homocysteine + NADP+ + Phthiocerol A  (cytosol)